Gluconeogenesis in Phaeobacter gallaeciensis

Class: Carbohydrate biosynthesis. Proteins placed by automatic annotation (unreviewed entries).

Member: glucose-6-phosphate isomerase (EC 5.3.1.9). Genes: pgi (JL2886_02530, A0A1B0ZTI5)
  alpha-D-glucose 6-phosphate = beta-D-fructose 6-phosphate [RHEA:11816]
Member: triose-phosphate isomerase (EC 5.3.1.1). Genes: tpiA (JL2886_03688, A0A1B0ZX25)
  D-glyceraldehyde 3-phosphate = dihydroxyacetone phosphate [RHEA:18585]
Member: phosphoenolpyruvate carboxykinase (ATP) (EC 4.1.1.49). Genes: pckA (JL2886_01651, A0A1B0ZQW2)
  oxaloacetate + ATP = phosphoenolpyruvate + ADP + CO2 [RHEA:18617]
Member: pyruvate carboxylase (EC 6.4.1.1). Genes: JL2886_01499 (A0A1B0ZQH5), JL2886_03499 (A0A1B0ZW12)
  hydrogencarbonate + pyruvate + ATP = oxaloacetate + ADP + phosphate + H(+) [RHEA:20844]
